Glutathione metabolism in Posidoniimonas corsicana

Class: Sulfur metabolism. Proteins placed by automatic annotation (unreviewed entries).

Member: gamma-glutamyltransferase (EC 2.3.2.2); glutathione gamma-glutamate hydrolase (EC 3.4.19.13). Genes: ggt_1 (KOR34_23850, A0A5C5VI52)
  an N-terminal (5-L-glutamyl)-[peptide] + an alpha-amino acid = 5-L-glutamyl amino acid + an N-terminal L-alpha-aminoacyl-[peptide] [RHEA:23904]
  an S-substituted glutathione + H2O = an S-substituted L-cysteinylglycine + L-glutamate [RHEA:59468]
  glutathione + H2O = L-cysteinylglycine + L-glutamate [RHEA:28807]
Member: glutathione gamma-glutamate hydrolase (EC 3.4.19.13); gamma-glutamyltransferase (EC 2.3.2.2). Genes: ywrD (KOR34_18260, A0A5C5VFJ7)
  glutathione + H2O = L-cysteinylglycine + L-glutamate [RHEA:28807]
  an S-substituted glutathione + H2O = an S-substituted L-cysteinylglycine + L-glutamate [RHEA:59468]
  an N-terminal (5-L-glutamyl)-[peptide] + an alpha-amino acid = 5-L-glutamyl amino acid + an N-terminal L-alpha-aminoacyl-[peptide] [RHEA:23904]
